# One carbon pool by folate - Bacteroidetes bacterium
KEGG pathway bbau00670
Organism: Bacteroidetes bacterium (Prokaryotes > Bacteria > Bacteroidota > unclassified Bacteroidetes)
Projected from a reference pathway through KEGG orthologs, so not all of it need apply to this organism.
Class: Metabolism > Metabolism of cofactors and vitamins

[C1-unit interconversion, prokaryotes (module M00140, complete in this genome)]
Step 1: Tetrahydrofolate <=> 5,10-Methylenetetrahydrofolate. 5,10-Methylenetetrahydrofolate + Glycine + H2O <=> Tetrahydrofolate + L-Serine (R00945, EC 2.1.2.1). Catalysed by glycine hydroxymethyltransferase: glyA (AEM51_00865).
Step 2: 5,10-Methylenetetrahydrofolate <=> 5,10-Methenyltetrahydrofolate. 5,10-Methylenetetrahydrofolate + NADP+ <=> 5,10-Methenyltetrahydrofolate + NADPH (R01220, EC 1.5.1.5). Catalysed by methylenetetrahydrofolate dehydrogenase (NADP+) / methenyltetrahydrofolate cyclohydrolase: AEM51_07235.
Step 3: 5,10-Methenyltetrahydrofolate <=> 10-Formyltetrahydrofolate. 5,10-Methenyltetrahydrofolate + H2O <=> 10-Formyltetrahydrofolate + H+ (R01655, EC 3.5.4.9). Catalysed by methylenetetrahydrofolate dehydrogenase (NADP+) / methenyltetrahydrofolate cyclohydrolase: AEM51_07235.
Step 4: 10-Formyltetrahydrofolate <=> Tetrahydrofolate. Tetrahydrofolate + Formate + ATP <=> ADP + Orthophosphate + 10-Formyltetrahydrofolate (R00943, EC 6.3.4.3). Catalysed by formate--tetrahydrofolate ligase: AEM51_12045.

[Further reactions]
5-Methyltetrahydrofolate <=> Tetrahydrofolate. 5-Methyltetrahydrofolate + L-Homocysteine <=> Tetrahydrofolate + L-Methionine (R00946, EC 2.1.1.13). Catalysed by 5-methyltetrahydrofolate--homocysteine methyltransferase: AEM51_01055.
Tetrahydrofolate <=> 5,10-Methylenetetrahydrofolate. [Protein]-S8-aminomethyldihydrolipoyllysine + Tetrahydrofolate <=> Dihydrolipoylprotein + 5,10-Methylenetetrahydrofolate + Ammonia (R04125, EC 2.1.2.10). Catalysed by glycine cleavage system T protein (aminomethyltransferase): AEM51_02645.
5,10-Methylenetetrahydrofolate <=> Dihydrofolate. dUMP + 5,10-Methylenetetrahydrofolate <=> Dihydrofolate + dTMP (R02101, EC 2.1.1.45). Catalysed by thymidylate synthase: AEM51_09250.
Dihydrofolate <=> Tetrahydrofolate. Tetrahydrofolate + NAD+ <=> Dihydrofolate + NADH + H+ (R00936, EC 1.5.1.3). Catalysed by dihydrofolate reductase: AEM51_08225.
Dihydrofolate <=> Tetrahydrofolate. Tetrahydrofolate + NADP+ <=> Dihydrofolate + NADPH + H+ (R00939, EC 1.5.1.3). Catalysed by dihydrofolate reductase: AEM51_08225.
5,10-Methylenetetrahydrofolate => 5-Methyltetrahydrofolate. 5-Methyltetrahydrofolate + NAD+ <=> 5,10-Methylenetetrahydrofolate + NADH + H+ (R07168, EC 1.5.1.54). Catalysed by methylenetetrahydrofolate reductase (NADH): AEM51_03450.
5,10-Methenyltetrahydrofolate => Folinic acid. Folinic acid <=> 5,10-Methenyltetrahydrofolate + H2O (R02300, EC 2.1.2.10). Catalysed by glycine cleavage system T protein (aminomethyltransferase): AEM51_02645.
Folinic acid => 5,10-Methenyltetrahydrofolate. ATP + Folinic acid + H+ <=> ADP + Orthophosphate + 5,10-Methenyltetrahydrofolate (R02301, EC 6.3.3.2). Catalysed by 5-formyltetrahydrofolate cyclo-ligase: AEM51_05090.
5,10-Methenyltetrahydrofolate <=> 5-Formiminotetrahydrofolate. 5-Formiminotetrahydrofolate + H+ <=> 5,10-Methenyltetrahydrofolate + Ammonia (R02302, EC 4.3.1.4). Catalysed by glutamate formiminotransferase / formiminotetrahydrofolate cyclodeaminase: AEM51_01765.
5-Formiminotetrahydrofolate <=> Tetrahydrofolate. 5-Formiminotetrahydrofolate + L-Glutamate <=> Tetrahydrofolate + N-Formimino-L-glutamate (R02287, EC 2.1.2.5). Catalysed by glutamate formiminotransferase / formiminotetrahydrofolate cyclodeaminase: AEM51_01765.
5,10-Methenyltetrahydrofolate => Tetrahydrofolate. 5'-Phosphoribosylglycinamide + 5,10-Methenyltetrahydrofolate + H2O <=> 5'-Phosphoribosyl-N-formylglycinamide + Tetrahydrofolate (R04326, EC 2.1.2.2). Catalysed by phosphoribosylglycinamide formyltransferase 1: AEM51_12800.
Folinic acid => Tetrahydrofolate. Folinic acid + L-Glutamate <=> Tetrahydrofolate + N-Formyl-L-glutamate (R03189, EC 2.1.2.5). Catalysed by glutamate formiminotransferase / formiminotetrahydrofolate cyclodeaminase: AEM51_01765.
10-Formyltetrahydrofolate => Tetrahydrofolate. L-Methionyl-tRNA + 10-Formyltetrahydrofolate <=> Tetrahydrofolate + N-Formylmethionyl-tRNA (R03940, EC 2.1.2.9). Catalysed by methionyl-tRNA formyltransferase: AEM51_02885.
10-Formyltetrahydrofolate <=> Tetrahydrofolate. 10-Formyltetrahydrofolate + 5'-Phosphoribosylglycinamide <=> Tetrahydrofolate + 5'-Phosphoribosyl-N-formylglycinamide (R04325, EC 2.1.2.2). Catalysed by phosphoribosylglycinamide formyltransferase 1: AEM51_12800.
10-Formyltetrahydrofolate <=> Tetrahydrofolate. 10-Formyltetrahydrofolate + 1-(5'-Phosphoribosyl)-5-amino-4-imidazolecarboxamide <=> Tetrahydrofolate + 1-(5'-Phosphoribosyl)-5-formamido-4-imidazolecarboxamide (R04560, EC 2.1.2.3). Catalysed by phosphoribosylaminoimidazolecarboxamide formyltransferase / IMP cyclohydrolase: AEM51_12380.
Folate => Tetrahydrofolate. Tetrahydrofolate + 2 NAD+ <=> Folate + 2 NADH + 2 H+ (R00937, EC 1.5.1.3). Catalysed by dihydrofolate reductase: AEM51_08225.
Folate => Tetrahydrofolate. Tetrahydrofolate + 2 NADP+ <=> Folate + 2 NADPH + 2 H+ (R00940, EC 1.5.1.3). Catalysed by dihydrofolate reductase: AEM51_08225.
Folate <=> Dihydrofolate. Dihydrofolate + NAD+ <=> Folate + NADH + H+ (R02235, EC 1.5.1.3). Catalysed by dihydrofolate reductase: AEM51_08225.
Folate <=> Dihydrofolate. Dihydrofolate + NADP+ <=> Folate + NADPH + H+ (R02236, EC 1.5.1.3). Catalysed by dihydrofolate reductase: AEM51_08225.

[Modules complete in this genome]
Methionine degradation (M00035)
C1-unit interconversion, prokaryotes (M00140)
Cysteine biosynthesis, homocysteine + serine => cysteine (M00338)
Glycine cleavage system (M00621)
